A KEGG organism pathway
Organism: Phyllobacterium meliloti (Prokaryotes > Bacteria > Alphaproteobacteria > Phyllobacterium)
Derived from the reference map by orthology, which does not show that the pathway is active here.
Only part of this genome's gene assignments is listed here.

Reactions
gamma-L-Glutamyl-L-cysteine => Glutathione. ATP + gamma-L-Glutamyl-L-cysteine + Glycine <=> ADP + Orthophosphate + Glutathione (R00497, EC 6.3.2.3). Catalysed by glutathione synthase: gshB (LLE53_014890).
NADPH + Glutathione disulfide => NADP+ + Glutathione. 2 Glutathione + NADP+ <=> Glutathione disulfide + NADPH + H+ (R00115, EC 1.8.1.7). Catalysed by glutathione reductase (NADPH): gor (LLE53_003340).
Cys-Gly => Glycine + L-Cysteine. Cys-Gly + H2O <=> L-Cysteine + Glycine (R00899, EC 3.4.11.2). Catalysed by aminopeptidase N: pepN (LLE53_009275).
RX + Glutathione => R-S-Glutathione. RX + Glutathione <=> Halide + R-S-Glutathione (R03522, EC 2.5.1.18). Catalysed by glutathione S-transferase: LLE53_000390, LLE53_001500, LLE53_003215, LLE53_003240, LLE53_008405, LLE53_008435, LLE53_011255, LLE53_011305, LLE53_014770, LLE53_018735, LLE53_022520, LLE53_023905.
R-S-Cysteinylglycine => S-Substituted L-cysteine + Glycine. R-S-Cysteinylglycine + H2O <=> S-Substituted L-cysteine + Glycine (R04951, EC 3.4.11.2). Catalysed by aminopeptidase N: pepN.
Glutathione => Glutathione disulfide. 2 Glutathione + ROOH <=> Glutathione disulfide + H2O + ROH (R12578, EC 1.11.1.27). Catalysed by glutaredoxin/glutathione-dependent peroxiredoxin: LLE53_010345.
NADP+ => NADPH. 6-Phospho-D-gluconate + NADP+ <=> D-Ribulose 5-phosphate + CO2 + NADPH + H+ (R01528, EC 1.1.1.44). Catalysed by 6-phosphogluconate dehydrogenase: gndA (LLE53_000410), gnd (LLE53_010240).
NADP+ => NADPH. beta-D-Glucose 6-phosphate + NADP+ <=> D-Glucono-1,5-lactone 6-phosphate + NADPH + H+ (R02736, EC 1.1.1.363, 1.1.1.49). Catalysed by glucose-6-phosphate 1-dehydrogenase: zwf (LLE53_011630), zwf (LLE53_023260).
L-Ornithine => Putrescine. L-Ornithine <=> Putrescine + CO2 (R00670, EC 4.1.1.17). Catalysed by ornithine decarboxylase: odc2 (LLE53_000380).

The pathway described above: Glutathione metabolism - Phyllobacterium meliloti
KEGG pathway pmel00480
Class: Metabolism > Metabolism of other amino acids
